Organism: Sylvia borin. Proteins placed by automatic annotation (unreviewed entries).

Sub-pathway: S-adenosyl-L-methionine from L-methionine
Step 1 of 1: methionine adenosyltransferase (EC 2.5.1.6). Genes: Mat2a (SYLBOR_R02541, A0A7L1EYX6), Mat1a (SYLBOR_R14348, A0A7L1FHX3)
  L-methionine + ATP + H2O = S-adenosyl-L-methionine + phosphate + diphosphate [RHEA:21080]

Not placed at a step:
Other members. Genes: Mat2b (SYLBOR_R11426, A0A7L1EYD2)

Pathway: S-adenosyl-L-methionine biosynthesis (amino-acid biosynthesis) in Sylvia borin.
